L-arginine degradation via AST pathway in Sphingomicrobium lutaoense

Class: Amino-acid degradation. Proteins placed by automatic annotation (unreviewed entries).

Sub-pathway: L-glutamate and succinate from L-arginine
Step 2 of 5: N-succinylarginine dihydrolase (EC 3.5.3.23). Genes: astB (FHS50_000302, A0A839YVP7)
  N(2)-succinyl-L-arginine + 2 H2O + 2 H(+) = N(2)-succinyl-L-ornithine + 2 NH4(+) + CO2 [RHEA:19533]
